Organism: Tripterygium wilfordii
Source: MapMan bin assignment (PLAZA 5.0)

Genes assigned to this bin (2):
- TWI18G0703
- TWI60G0704

MapMan bin: RNA biosynthesis > RNA polymerase III-dependent transcription > transcription factor (TFIIIa)
Identifier: 15.4.2
Parent bin: RNA biosynthesis > RNA polymerase III-dependent transcription
